Organism: Olea europaea
Source: MapMan bin assignment (PLAZA 5.0)

Genes assigned to this bin (4):
Oeu005514.1, Oeu005984.1, Oeu013110.1, Oeu054313.1

MapMan bin: Vesicle trafficking > post-Golgi trafficking > target membrane fusion > membrane fusion complexes > Qc-type SNARE components > SYP5-group component
Identifier: 22.3.5.1.4.1
Parent bin: Vesicle trafficking > post-Golgi trafficking > target membrane fusion > membrane fusion complexes > Qc-type SNARE components
